EMBL GEMs Sporosarcina ureae P17a: Membrane Lipid Metabolism
Organism: Sporosarcina ureae P17a
43 reactions and 24 genes.
The model file names no subsystems; reactions are grouped by the subsystem or pathway that their identifiers have in BiGG, VMH, KEGG or MetaCyc, so a group may be only a fragment of its pathway.

1. Acyl-CoA dehydrogenase (butanoyl-CoA), EC 1.3.99.3
   Butanoyl-CoA + FAD ⇌ Crotonoyl-CoA + FADH2  (cytosol)
   Genes: WP_083031042.1 or WP_083031045.1 or WP_083033153.1 or WP_083036034.1

2. 3-hydroxyacyl-CoA dehydratase (3-hydroxybutanoyl-CoA), EC 4.2.1.55
   (S)-3-Hydroxybutanoyl-CoA ⇌ Crotonoyl-CoA + H2O  (cytosol)
   Genes: WP_083033457.1 or WP_083034592.1 or WP_083034739.1

3. Acyl-CoA dehydrogenase (hexanoyl-CoA), EC 1.3.99.3
   FAD + Hexanoyl-CoA (n-C6:0CoA) ⇌ FADH2 + Trans-Hex-2-enoyl-CoA  (cytosol)
   Genes: WP_083031042.1 or WP_083031045.1 or WP_083033153.1 or WP_083036034.1

4. 3-hydroxyacyl-CoA dehydratase (3-hydroxyhexanoyl-CoA), EC 4.2.1.74
   (S)-3-Hydroxyhexanoyl-CoA ⇌ H2O + Trans-Hex-2-enoyl-CoA  (cytosol)
   Genes: WP_083032032.1 or WP_083032082.1 or WP_083033457.1 or WP_083034592.1 or WP_083034739.1

5. Acyl-CoA dehydrogenase (octanoyl-CoA), EC 1.3.99.3
   FAD + Octanoyl-CoA (n-C8:0CoA) ⇌ FADH2 + Trans-Oct-2-enoyl-CoA  (cytosol)
   Genes: WP_083031042.1 or WP_083031045.1 or WP_083036034.1

6. 3-hydroxyacyl-CoA dehydratase (3-hydroxyoctanoyl-CoA), EC 4.2.1.74
   (S)-3-Hydroxyoctanoyl-CoA ⇌ H2O + Trans-Oct-2-enoyl-CoA  (cytosol)
   Genes: WP_083032032.1 or WP_083032082.1 or WP_083033457.1 or WP_083034592.1 or WP_083034739.1

7. Acyl-CoA dehydrogenase (decanoyl-CoA), EC 1.3.99.3
   Decanoyl-CoA (n-C10:0CoA) + FAD ⇌ Trans-Dec-2-enoyl-CoA + FADH2  (cytosol)
   Genes: WP_083031042.1 or WP_083031045.1 or WP_083036034.1

8. 3-hydroxyacyl-CoA dehydratase (3-hydroxydecanoyl-CoA), EC 4.2.1.74
   (S)-3-Hydroxydecanoyl-CoA ⇌ Trans-Dec-2-enoyl-CoA + H2O  (cytosol)
   Genes: WP_083032032.1 or WP_083032082.1 or WP_083033457.1 or WP_083034592.1 or WP_083034739.1

9. Acyl-CoA dehydrogenase (dodecanoyl-CoA), EC 1.3.99.3
   Dodecanoyl-CoA (n-C12:0CoA) + FAD → Trans-Dodec-2-enoyl-CoA + FADH2  (cytosol)
   Genes: WP_083031042.1 or WP_083031045.1 or WP_083036034.1

10. 3-hydroxyacyl-CoA dehydratase (3-hydroxydodecanoyl-CoA), EC 4.2.1.74
   (S)-3-Hydroxydodecanoyl-CoA ⇌ Trans-Dodec-2-enoyl-CoA + H2O  (cytosol)
   Genes: WP_083033457.1 or WP_083034592.1 or WP_083034739.1

11. Acyl-CoA dehydrogenase (tetradecanoyl-CoA), EC 1.3.99.3
   FAD + Tetradecanoyl-CoA (n-C14:0CoA) ⇌ FADH2 + Trans-Tetradec-2-enoyl-CoA  (cytosol)
   Genes: WP_083031042.1 or WP_083031045.1 or WP_083036034.1

12. 3-cis-2-trans-enoyl-CoA isomerase, EC 5.3.3.8
   Tetradecenoyl-CoA (n-C14:1CoA) ⇌ Trans-Tetradec-2-enoyl-CoA  (cytosol)
   Genes: WP_083033457.1 or WP_083034739.1 or WP_083035839.1

13. 3-hydroxyacyl-CoA dehydratase (3-hydroxytetradecanoyl-CoA), EC 4.2.1.74
   (S)-3-Hydroxytetradecanoyl-CoA ⇌ H2O + Trans-Tetradec-2-enoyl-CoA  (cytosol)
   Genes: WP_083032032.1 or WP_083032082.1 or WP_083033457.1 or WP_083034592.1 or WP_083034739.1

14. Acyl-CoA dehydrogenase (octadecanoyl-CoA)
   FAD + Stearoyl-CoA (n-C18:0CoA) ⇌ FADH2 + Trans-Octadec-2-enoyl-CoA  (cytosol)
   Genes: WP_083031042.1 or WP_083031045.1 or WP_083036034.1

15. 3-cis-2-trans-enoyl-CoA isomerase, EC 5.3.3.8
   Octadecenoyl-CoA (n-C18:1CoA) ⇌ Trans-Octadec-2-enoyl-CoA  (cytosol)
   Genes: WP_083033457.1 or WP_083034739.1 or WP_083035839.1

16. 3-hydroxyacyl-CoA dehydratase (3-hydroxyoctadecanoyl-CoA), EC 4.2.1.134
   (S)-3-Hydroxyoctadecanoyl-CoA ⇌ H2O + Trans-Octadec-2-enoyl-CoA  (cytosol)
   Genes: WP_083033457.1 or WP_083034739.1

17. 3-cis-2-trans-enoyl-CoA isomerase, EC 5.3.3.8
   Hexadecenoyl-CoA (n-C16:1CoA) ⇌ Trans-Hexadec-2-enoyl-CoA  (cytosol)
   Genes: WP_083033457.1 or WP_083034739.1 or WP_083035839.1

18. Acyl-CoA dehydrogenase (hexadecanoyl-CoA), EC 1.3.99.3
   FAD + Palmitoyl-CoA (n-C16:0CoA) ⇌ FADH2 + Trans-Hexadec-2-enoyl-CoA  (cytosol)
   Genes: WP_083031042.1 or WP_083031045.1 or WP_083036034.1

19. 3-hydroxyacyl-CoA dehydratase (3-hydroxyhexadecanoyl-CoA), EC 4.2.1.74
   (S)-3-Hydroxyhexadecanoyl-CoA ⇌ H2O + Trans-Hexadec-2-enoyl-CoA  (cytosol)
   Genes: WP_083032032.1 or WP_083032082.1 or WP_083033457.1 or WP_083034592.1 or WP_083034739.1

20. Acetyl-CoA C-acetyltransferase, EC 2.3.1.9
   2 Acetyl-CoA ⇌ Acetoacetyl-CoA + CoA  (cytosol)
   Genes: WP_083034344.1 or WP_083034596.1 or WP_083034927.1

21. 3-hydroxyacyl-CoA dehydrogenase (acetoacetyl-CoA), EC 1.1.1.35
   Acetoacetyl-CoA + H+ + NADH ⇌ (S)-3-Hydroxybutanoyl-CoA + NAD+  (cytosol)
   Genes: WP_083034595.1

22. 3-hydroxyacyl-CoA dehydrogenase (acetoacetyl-CoA), EC 1.1.1.35
   (S)-3-Hydroxybutanoyl-CoA + NAD+ → Acetoacetyl-CoA + H+ + NADH  (cytosol)
   Genes: WP_083033160.1 or WP_083035839.1

23. Acetyl-CoA C-acyltransferase (butanoyl-CoA) (r), EC 2.3.1.9
   Acetyl-CoA + Butanoyl-CoA ⇌ 3-Oxohexanoyl-CoA + CoA  (cytosol)
   Genes: WP_083033043.1

24. 3-hydroxyacyl-CoA dehydrogenase (3-oxohexanoyl-CoA), EC 1.1.1.35
   3-Oxohexanoyl-CoA + H+ + NADH ⇌ (S)-3-Hydroxyhexanoyl-CoA + NAD+  (cytosol)
   Genes: WP_083033046.1 or WP_083034595.1

25. 3-hydroxyacyl-CoA dehydrogenase (3-oxohexanoyl-CoA), EC 1.1.1.35
   (S)-3-Hydroxyhexanoyl-CoA + NAD+ → 3-Oxohexanoyl-CoA + H+ + NADH  (cytosol)
   Genes: WP_083033160.1 or WP_083035839.1

26. Acetyl-CoA C-acyltransferase (hexanoyl-CoA) (r), EC 2.3.1.9
   Acetyl-CoA + Hexanoyl-CoA (n-C6:0CoA) ⇌ 3-Oxooctanoyl-CoA + CoA  (cytosol)
   Genes: WP_083033043.1

27. 3-hydroxyacyl-CoA dehydrogenase (3-oxooctanoyl-CoA), EC 1.1.1.35
   3-Oxooctanoyl-CoA + H+ + NADH ⇌ (S)-3-Hydroxyoctanoyl-CoA + NAD+  (cytosol)
   Genes: WP_083033046.1 or WP_083034595.1

28. 3-hydroxyacyl-CoA dehydrogenase (3-oxooctanoyl-CoA), EC 1.1.1.35
   (S)-3-Hydroxyoctanoyl-CoA + NAD+ → 3-Oxooctanoyl-CoA + H+ + NADH  (cytosol)
   Genes: WP_083033160.1 or WP_083035839.1

29. Acetyl-CoA C-acyltransferase (octanoyl-CoA) (r), EC 2.3.1.9
   Acetyl-CoA + Octanoyl-CoA (n-C8:0CoA) ⇌ 3-Oxodecanoyl-CoA + CoA  (cytosol)
   Genes: WP_083033043.1

30. 3-hydroxyacyl-CoA dehydrogenase (3-oxodecanoyl-CoA), EC 1.1.1.35
   3-Oxodecanoyl-CoA + H+ + NADH ⇌ (S)-3-Hydroxydecanoyl-CoA + NAD+  (cytosol)
   Genes: WP_083033046.1 or WP_083034595.1

31. 3-hydroxyacyl-CoA dehydrogenase (3-oxodecanoyl-CoA), EC 1.1.1.35
   (S)-3-Hydroxydecanoyl-CoA + NAD+ → 3-Oxodecanoyl-CoA + H+ + NADH  (cytosol)
   Genes: WP_083033160.1 or WP_083035839.1

32. Acetyl-CoA C-acyltransferase (tetradecanoyl-CoA) (r), EC 2.3.1.9
   Acetyl-CoA + Tetradecanoyl-CoA (n-C14:0CoA) ⇌ 3-Oxohexadecanoyl-CoA + CoA  (cytosol)
   Genes: WP_083033043.1

33. 3-hydroxyacyl-CoA dehydrogenase (3-oxohexadecanoyl-CoA), EC 1.1.1.35
   3-Oxohexadecanoyl-CoA + H+ + NADH ⇌ (S)-3-Hydroxyhexadecanoyl-CoA + NAD+  (cytosol)
   Genes: WP_083033046.1 or WP_083034595.1

34. 3-hydroxyacyl-CoA dehydrogenase (3-oxohexadecanoyl-CoA), EC 1.1.1.35
   (S)-3-Hydroxyhexadecanoyl-CoA + NAD+ → 3-Oxohexadecanoyl-CoA + H+ + NADH  (cytosol)
   Genes: WP_083033160.1 or WP_083035839.1

35. Acetyl-CoA acyltransferase (hexadecanoyl-CoA), (r)
   3-Oxooctadecanoyl-CoA + CoA ⇌ Acetyl-CoA + Palmitoyl-CoA (n-C16:0CoA)  (cytosol)

36. Acetyl-CoA carboxylase, EC 6.4.1.2
   Acetyl-CoA + ATP + Bicarbonate → ADP + H+ + Malonyl-CoA + Phosphate  (cytosol)
   Genes: (WP_083030797.1 and WP_083035350.1) or (WP_083030724.1 and WP_083030727.1 and WP_083032265.1 and WP_083032268.1 and WP_083035606.1)

37. Malonyl-CoA-ACP transacylase, EC 2.3.1.86
   Acyl carrier protein + Malonyl-CoA ⇌ CoA + Malonyl-[acyl-carrier protein]  (cytosol)

38. 3-hydroxyacyl-CoA dehydrogenase (3-oxododecanoyl-CoA), EC 1.1.1.35
   3-Oxododecanoyl-CoA + H+ + NADH ⇌ (S)-3-Hydroxydodecanoyl-CoA + NAD+  (cytosol)
   Genes: WP_083033046.1 or WP_083034595.1

39. 3-hydroxyacyl-CoA dehydrogenase (3-oxododecanoyl-CoA), EC 1.1.1.35
   (S)-3-Hydroxydodecanoyl-CoA + NAD+ → 3-Oxododecanoyl-CoA + H+ + NADH  (cytosol)
   Genes: WP_083033160.1 or WP_083035839.1

40. 3-hydroxyacyl-CoA dehydrogenase (3-oxotetradecanoyl-CoA), EC 1.1.1.35
   3-Oxotetradecanoyl-CoA + H+ + NADH ⇌ (S)-3-Hydroxytetradecanoyl-CoA + NAD+  (cytosol)
   Genes: WP_083033046.1 or WP_083034595.1

41. 3-hydroxyacyl-CoA dehydrogenase (3-oxotetradecanoyl-CoA), EC 1.1.1.35
   (S)-3-Hydroxytetradecanoyl-CoA + NAD+ → 3-Oxotetradecanoyl-CoA + H+ + NADH  (cytosol)
   Genes: WP_083033160.1 or WP_083035839.1

42. 3-hydroxyacyl-CoA dehydrogenase (3-oxooctadecanoyl-CoA), peroxisomal, EC 1.1.1.35
   3-Oxooctadecanoyl-CoA + H+ + NADH ⇌ (S)-3-Hydroxyoctadecanoyl-CoA + NAD+  (cytosol)
   Genes: WP_083034595.1

43. 3-hydroxyacyl-CoA dehydrogenase (3-oxooctadecanoyl-CoA), EC 1.1.1.35
   (S)-3-Hydroxyoctadecanoyl-CoA + NAD+ → 3-Oxooctadecanoyl-CoA + H+ + NADH  (cytosol)
   Genes: WP_083035839.1